# Lipid metabolism > glycerolipid biosynthesis > diacylglycerol > phosphatidate phosphatase (LPP-beta)

Organism: Oryza sativa ssp. indica
Source: MapMan bin assignment (PLAZA 5.0)

Genes assigned to this bin (1):
- OsR498G0204466900.01

Identifier: 5.2.2.2
Parent bin: Lipid metabolism > glycerolipid biosynthesis > diacylglycerol
